Phosphatidylcholine biosynthesis in Crypturellus soui

Class: Phospholipid metabolism. Proteins placed by automatic annotation (unreviewed entries).

Sub-pathway: phosphatidylcholine from phosphocholine
Step 1 of 2: choline-phosphate cytidylyltransferase (EC 2.7.7.15). Genes: Pcyt1a (CRYSOU_R07192, A0A7K4KJU7), Pcyt1b (CRYSOU_R05616, A0A7K4KY56)
  phosphocholine + CTP + H(+) = CDP-choline + diphosphate [RHEA:18997]
